Ethanolamine degradation in Photobacterium lutimaris

Class: Amine and polyamine degradation. Proteins placed by automatic annotation (unreviewed entries).

Member: ethanolamine ammonia-lyase (EC 4.3.1.7). Genes: eutB (C9I99_10000, A0A2T3J034), eutC (C9I99_10005, A0A2T3J061)
  ethanolamine = acetaldehyde + NH4(+) [RHEA:15313]
